One subsystem of EMBL GEMs Hymenobacter roseosalivarius DSM 11622, a genome-scale metabolic model of Hymenobacter roseosalivarius DSM 11622: 13 reactions and 15 genes.
The model file names no subsystems; reactions are grouped by the subsystem or pathway that their identifiers have in BiGG, VMH, KEGG or MetaCyc, so a group may be only a fragment of its pathway.

1. Alanyl aminopeptidase (cys-gly), EC 3.4.13.18
   Cys-Gly + H2O -> L-Cysteine + Glycine  (cytosol)
   Genes: WP_084446772.1 or WP_084446806.1 or WP_084447497.1 or WP_084447734.1

2. Cysteine synthase  Thiosulfate, EC 2.5.1.47, 2.5.1.49, 4.2.99.8
   O-Acetyl-L-serine + Reduced thioredoxin + Thiosulfate <-> Acetate + L-Cysteine + H+ + Sulfite + Oxidized thioredoxin  (cytosol)
   Genes: WP_084444366.1

3. Cysteine Desulfhydrase, EC 4.4.1.8
   L-Cysteine + H2O -> Hydrogen sulfide + Ammonium + Pyruvate  (cytosol)
   Genes: WP_084443901.1 or WP_084444314.1 or WP_084446353.1

4. Cysteine synthase, EC 2.5.1.65
   O-Acetyl-L-serine + Hydrogen sulfide -> Acetate + L-Cysteine + H+  (cytosol)
   Genes: WP_084444366.1

5. Cysteine desulfurase
   L-Cysteine -> L-Alanine + Sulfur  (cytosol)
   Genes: WP_084446772.1

6. Cysteine transaminase, EC 2.6.1.3
   2-Oxoglutarate + L-Cysteine <-> L-Glutamate + Mercaptopyruvate  (cytosol)
   Genes: WP_084443560.1

7. Cysteine synthase, EC 2.5.1.47, 2.5.1.65
   O-Acetyl-L-serine + Hydrogen sulfide -> Acetate + L-Cysteine  (cytosol)
   Genes: WP_084444366.1

8. Sulfate adenyltransferase, EC 2.7.7.4
   ATP + GTP + H2O + Sulfate -> Adenosine 5'-phosphosulfate + GDP + Phosphate + Diphosphate  (cytosol)
   Genes: WP_084445952.1

9. Adenylyl-sulfate kinase, EC 2.7.1.25
   Adenosine 5'-phosphosulfate + ATP -> ADP + H+ + 3'-Phosphoadenylyl sulfate  (cytosol)
   Genes: WP_084445796.1

10. Phosphoadenylyl-sulfate reductase (thioredoxin), EC 1.8.4.8
   3'-Phosphoadenylyl sulfate + Reduced thioredoxin -> 2 H+ + Adenosine 3',5'-bisphosphate + Sulfite + Oxidized thioredoxin  (cytosol)
   Genes: WP_084446370.1 or WP_084447721.1

11. 3',5'-bisphosphate nucleotidase, EC 3.1.3.7
   H2O + Adenosine 3',5'-bisphosphate -> AMP + Phosphate  (cytosol)
   Genes: WP_084447574.1

12. Serine O-acetyltransferase, EC 2.3.1.30
   Acetyl-CoA + L-Serine <-> O-Acetyl-L-serine + Coenzyme A  (cytosol)
   Genes: WP_084444365.1

13. O-acetyl-L-serine sulfhydrylase, EC 2.5.1.47
   O-Acetyl-L-serine + Thiosulfate -> Acetate + S-Sulfo-L-cysteine  (cytosol)
   Genes: WP_084444366.1

Genes: WP_084445796.1, WP_084444366.1, WP_084446772.1, WP_084446806.1, WP_084447497.1, WP_084447734.1, WP_084447574.1, WP_084443901.1, WP_084444314.1, WP_084446353.1, WP_084443560.1, WP_084446370.1, WP_084447721.1, WP_084445952.1, WP_084444365.1

Subsystem: Cysteine Metabolism